Mycolic acid biosynthesis in Nocardioides agri

Class: Lipid metabolism. Proteins placed by automatic annotation (unreviewed entries).

Member: enoyl-[acyl-carrier-protein] reductase (NADH) (EC 1.3.1.9). Genes: fabI (GON03_22655, A0A6L6XX61)
  a 2,3-saturated acyl-[ACP] + NAD(+) = a (2E)-enoyl-[ACP] + NADH + H(+) [RHEA:10240]
